# Cell cycle organisation > cell cycle control > regulation

Organism: Trifolium pratense
Source: MapMan bin assignment (PLAZA 5.0)

Cell cycle organisation > cell cycle control > regulation > MuvB/DREAM regulatory complexes (11):
- TPR.G10044
- TPR.G1388
- TPR.G23470
- TPR.G23561
- TPR.G27184
- TPR.G27186
- TPR.G34547
- TPR.G38537
- TPR.G4664
- TPR.G6092
- TPR.G9630

Cell cycle organisation > cell cycle control > regulation > key regulator (RBR) (1):
- TPR.G8543

Cell cycle organisation > cell cycle control > regulation > transcription factor (DEL) (1):
TPR.G37576

Cell cycle organisation > cell cycle control > regulation > regulatory kinase (WEE1) (1):
TPR.G9637

Cell cycle organisation > cell cycle control > regulation > regulatory factor (FBL17) (1):
- TPR.G35731

Cell cycle organisation > cell cycle control > regulation > regulatory helicase (RTEL) (2):
TPR.G37206, TPR.G37208

Identifier: 13.1.2
Parent bin: Cell cycle organisation > cell cycle control
Child terms with annotated genes: Cell cycle organisation > cell cycle control > regulation > MuvB/DREAM regulatory complexes (11); Cell cycle organisation > cell cycle control > regulation > key regulator (RBR) (1); Cell cycle organisation > cell cycle control > regulation > transcription factor (DEL) (1); Cell cycle organisation > cell cycle control > regulation > regulatory kinase (WEE1) (1); Cell cycle organisation > cell cycle control > regulation > regulatory factor (FBL17) (1); Cell cycle organisation > cell cycle control > regulation > regulatory helicase (RTEL) (2)
